A KEGG organism pathway
Organism: Campylobacter hyointestinalis (Prokaryotes > Bacteria > Campylobacterota > Campylobacter)
Derived from the reference map by orthology, which does not show that the pathway is active here.

## Genes
* rpoA (CHH_0107): DNA-directed RNA polymerase, alpha subunit [K03040; EC 2.7.7.6]
* rpoB (CHH_1323): DNA-directed RNA polymerase, beta subunit [K03043; EC 2.7.7.6]
* rpoC (CHH_1322): DNA-directed RNA polymerase, beta' subunit [K03046; EC 2.7.7.6]
* rpoZ (CHH_0558): DNA-directed RNA polymerase, omega subunit [K03060; EC 2.7.7.6]

Name of this pathway: RNA polymerase - Campylobacter hyointestinalis
KEGG pathway chyo03020
Class: Genetic Information Processing > Transcription
